Organism: Sphingopyxis indica. Proteins placed by automatic annotation (unreviewed entries).

Sub-pathway: (S)-dihydroorotate from bicarbonate
Step 1 of 3: carbamoyl-phosphate synthase (glutamine-hydrolyzing) (EC 6.3.5.5); glutaminase (EC 3.5.1.2). Genes: carA (SAMN06295955_102174, A0A239FNU1)
  hydrogencarbonate + L-glutamine + 2 ATP + H2O = carbamoyl phosphate + L-glutamate + 2 ADP + phosphate + 2 H(+) [RHEA:18633]
  L-glutamine + H2O = L-glutamate + NH4(+) [RHEA:15889]
Step 1 of 3: carbamoyl-phosphate synthase (glutamine-hydrolyzing) (EC 6.3.5.5); carbamoyl-phosphate synthase (ammonia) (EC 6.3.4.16). Genes: carB (SAMN06295955_102172, A0A239FQI9)
  hydrogencarbonate + L-glutamine + 2 ATP + H2O = carbamoyl phosphate + L-glutamate + 2 ADP + phosphate + 2 H(+) [RHEA:18633]
  hydrogencarbonate + NH4(+) + 2 ATP = carbamoyl phosphate + 2 ADP + phosphate + 2 H(+) [RHEA:18029]
Step 2 of 3: aspartate carbamoyltransferase (EC 2.1.3.2). Genes: pyrB (SAMN06295955_10166, A0A239D593)
  carbamoyl phosphate + L-aspartate = N-carbamoyl-L-aspartate + phosphate + H(+) [RHEA:20013]
Step 3 of 3: dihydroorotase (EC 3.5.2.3). Genes: pyrC (SAMN06295955_11624, A0A239KSF9)
  (S)-dihydroorotate + H2O = N-carbamoyl-L-aspartate + H(+) [RHEA:24296]

Sub-pathway: orotate from (S)-dihydroorotate (quinone route)
Step 1 of 1: dihydroorotate dehydrogenase (quinone) (EC 1.3.5.2). Genes: pyrD (SAMN06295955_12237, A0A239LGD5)
  (S)-dihydroorotate + a quinone = orotate + a quinol [RHEA:30187]

Sub-pathway: UMP from orotate
Step 1 of 2: orotate phosphoribosyltransferase (EC 2.4.2.10). Genes: pyrE (SAMN06295955_101444, A0A239DWF4)
  orotidine 5'-phosphate + diphosphate = orotate + 5-phospho-alpha-D-ribose 1-diphosphate [RHEA:10380]
Step 2 of 2: orotidine-5'-phosphate decarboxylase (EC 4.1.1.23). Genes: SAMN06295955_101689 (A0A239ED11)
  orotidine 5'-phosphate + H(+) = UMP + CO2 [RHEA:11596]

Pathway: UMP biosynthesis via de novo pathway (pyrimidine metabolism) in Sphingopyxis indica.
